Riboflavin biosynthesis in Clostridium saccharobutylicum DSM 13864

Class: Cofactor biosynthesis. Proteins placed by automatic annotation (unreviewed entries).

Sub-pathway: 2-hydroxy-3-oxobutyl phosphate from D-ribulose 5-phosphate
Step 1 of 1: 3,4-dihydroxy-2-butanone-4-phosphate synthase (EC 4.1.99.12); GTP cyclohydrolase II (EC 3.5.4.25). Genes: ribBA (CLSA_c14640, U5MNW6)
  D-ribulose 5-phosphate = (2S)-2-hydroxy-3-oxobutyl phosphate + formate + H(+) [RHEA:18457]
  GTP + 4 H2O = 2,5-diamino-6-hydroxy-4-(5-phosphoribosylamino)-pyrimidine + formate + 2 phosphate + 3 H(+) [RHEA:23704]

Sub-pathway: 5-amino-6-(D-ribitylamino)uracil from GTP
Step 2 of 4: diaminohydroxyphosphoribosylaminopyrimidine deaminase (EC 3.5.4.26); 5-amino-6-(5-phosphoribosylamino)uracil reductase (EC 1.1.1.193). Genes: CLSA_c14620 (U5MSR1)
  2,5-diamino-6-hydroxy-4-(5-phosphoribosylamino)-pyrimidine + H2O + H(+) = 5-amino-6-(5-phospho-D-ribosylamino)uracil + NH4(+) [RHEA:21868]
  5-amino-6-(5-phospho-D-ribitylamino)uracil + NADP(+) = 5-amino-6-(5-phospho-D-ribosylamino)uracil + NADPH + H(+) [RHEA:17845]

Sub-pathway: riboflavin from 2-hydroxy-3-oxobutyl phosphate and 5-amino-6-(D-ribitylamino)uracil
Step 1 of 2: 6,7-dimethyl-8-ribityllumazine synthase (EC 2.5.1.78). Genes: ribH (CLSA_c14650, U5MPH0)
  (2S)-2-hydroxy-3-oxobutyl phosphate + 5-amino-6-(D-ribitylamino)uracil = 6,7-dimethyl-8-(1-D-ribityl)lumazine + phosphate + 2 H2O + H(+) [RHEA:26152]
